A KEGG organism pathway
Organism: Trichosurus vulpecula (common brushtail) (Eukaryotes > Animals > Mammals > other Metatheria)
The steps and any description are KEGG's general ones. This genome's genes are matched to them by orthology.

## Interactions and regulation (reference wiring, genes placed by orthology)
TP53 indirectly activates SCO2.
SIRT6 inhibits MYC and HIF1A.
KIT group (KIT, MET, RET, EGFR, ERBB2, NTRK1, PDGFRA, PDGFRB, FGFR1, FGFR2, FGFR3, FLT3, 118829619 [NTRK3]) indirectly activates HRAS group (HRAS, NRAS, 118851647 [HRAS], 118830561 [KRAS], 118833361 [KRAS]).
HRAS group activates RAF1.
RAF1 activates MAP2K1/MAP2K2 by phosphorylation.
MAP2K1/MAP2K2 activates MAPK3/MAPK1 by phosphorylation.
MAPK3/MAPK1 activates MYC by phosphorylation.
MYC induces expression of GLS/GLS2, SLC1A5, SLC2A2, SLC2A1, HK1 group (HK1, HKDC1, HK2, HK3), PGAM1/PGAM2, PKM and LDHB group (LDHB, 118832073 [LDH], 118832684 [LDH], 118832964 [LDH], 118837266 [LDH], 118842912 [LDH], 118846004 [LDH], 118847676 [LDH], 118850447 [LDH], 118853366 [LDH]).
TP53 has lost its interaction with SCO2.
TP53 has lost its interaction with G6PD and SLC2A1/SLC2A2.
SIRT6 has lost its interaction with MYC and HIF1A.
HIF1A induces expression of SLC2A1, HK1 group, PGAM1/PGAM2, LDHB group, PKM, PFKM/PFKP/PFKL and PDK1.
EGFR indirectly activates PIK3CD group (PIK3CD, PIK3CB, PIK3CA, PIK3R2, PIK3R1, 118848204 [PIK3R1_2_3]).
PIK3CD group indirectly activates AKT2/AKT1/AKT3.
AKT2/AKT1/AKT3 indirectly activates MTOR.
MTOR indirectly activates HIF1A and SLC7A5.
ERBB2 indirectly activates PIK3CD group.
MET indirectly activates PIK3CD group.
TP53 has lost its interaction with TIGAR and PTEN/118828729 [PTEN].
PDK1 inhibits PDHA1 group (PDHA1, PDHB, 118848718 [PDHA], 118835304 [PDHB]).

## Genes
118832073: L-lactate dehydrogenase A chain-like [K00016; EC 1.1.1.27]
118832684: L-lactate dehydrogenase A chain-like [K00016; EC 1.1.1.27]
118832964: L-lactate dehydrogenase A chain-like [K00016; EC 1.1.1.27]
118837266: L-lactate dehydrogenase A chain-like [K00016; EC 1.1.1.27]
118842912: L-lactate dehydrogenase A chain-like [K00016; EC 1.1.1.27]
118846004: L-lactate dehydrogenase A chain-like [K00016; EC 1.1.1.27]
118847676: L-lactate dehydrogenase A chain-like [K00016; EC 1.1.1.27]
LDHB (118850017): L-lactate dehydrogenase B chain [K00016; EC 1.1.1.27]
118850447: L-lactate dehydrogenase A chain-like [K00016; EC 1.1.1.27]
118853366: L-lactate dehydrogenase A chain-like isoform X1 [K00016; EC 1.1.1.27]
IDH2 (118828165): isocitrate dehydrogenase [K00031; EC 1.1.1.42]
IDH1 (118845452): isocitrate dehydrogenase [K00031; EC 1.1.1.42]
G6PD (118833130): glucose-6-phosphate 1-dehydrogenase [K00036; EC 1.1.1.49, 1.1.1.363]
PDHA1 (118836003): pyruvate dehydrogenase E1 component subunit alpha [K00161; EC 1.2.4.1]
118848718: pyruvate dehydrogenase E1 component subunit alpha [K00161; EC 1.2.4.1]
PDHB (118830517): pyruvate dehydrogenase E1 component subunit beta [K00162; EC 1.2.4.1]
118835304: pyruvate dehydrogenase E1 component subunit beta [K00162; EC 1.2.4.1]
HK1 (118828463): hexokinase [K00844; EC 2.7.1.1]
HKDC1 (118829452): hexokinase [K00844; EC 2.7.1.1]
HK2 (118843394): hexokinase [K00844; EC 2.7.1.1]
HK3 (118843921): hexokinase [K00844; EC 2.7.1.1]
PFKM (118850786): (RefSeq) ATP-dependent 6-phosphofructokinase, muscle type [K00850; EC 2.7.1.11]
PFKP (118851510): ATP-dependent 6-phosphofructokinase, platelet type isoform X1 [K00850; EC 2.7.1.11]
PFKL (118856793): (RefSeq) ATP-dependent 6-phosphofructokinase, liver type [K00850; EC 2.7.1.11]
PKM (118828226): pyruvate kinase [K00873; EC 2.7.1.40]
PIK3CD (118835812): phosphatidylinositol-4,5-bisphosphate 3-kinase catalytic subunit alpha/beta/delta [K00922; EC 2.7.1.153]
PIK3CB (118838362): phosphatidylinositol-4,5-bisphosphate 3-kinase catalytic subunit alpha/beta/delta [K00922; EC 2.7.1.153]
PIK3CA (118845776): phosphatidylinositol-4,5-bisphosphate 3-kinase catalytic subunit alpha/beta/delta [K00922; EC 2.7.1.153]
PTEN (118828606): (RefSeq) phosphatidylinositol 3,4,5-trisphosphate 3-phosphatase and dual-specificity protein phosphatase PTEN [K01110; EC 3.1.3.16, 3.1.3.48, 3.1.3.67]
118828729: phosphatidylinositol 3,4,5-trisphosphate 3-phosphatase and dual-specificity protein phosphatase PTEN-like [K01110; EC 3.1.3.16, 3.1.3.48, 3.1.3.67]
GLS (118837370): glutaminase kidney isoform, mitochondrial isoform X1 [K01425; EC 3.5.1.2]
GLS2 (118850119): glutaminase liver isoform, mitochondrial isoform X1 [K01425; EC 3.5.1.2]
PGAM1 (118827924): phosphoglycerate mutase 1 [K01834; EC 5.4.2.11]
PGAM2 (118841689): phosphoglycerate mutase 2 [K01834; EC 5.4.2.11]
PIK3R2 (118829571): phosphoinositide-3-kinase regulatory subunit alpha/beta/delta [K02649]
118848204: phosphoinositide-3-kinase regulatory subunit alpha/beta/delta [K02649]
PIK3R1 (118852707): phosphoinositide-3-kinase regulatory subunit alpha/beta/delta [K02649]
118851647: GTPase HRas [K02833]
HRAS (118853447): GTPase HRas [K02833]
NTRK1 (118846231): neurotrophic tyrosine kinase receptor type 1 [K03176; EC 2.7.10.1]
EGFR (118831942): epidermal growth factor receptor [K04361; EC 2.7.10.1]
FGFR1 (118842877): fibroblast growth factor receptor 1 [K04362; EC 2.7.10.1]
PDGFRA (118852904): platelet-derived growth factor receptor alpha [K04363; EC 2.7.10.1]
RAF1 (118831413): RAF proto-oncogene serine/threonine-protein kinase [K04366; EC 2.7.11.1]
MAP2K1 (118829086): mitogen-activated protein kinase kinase 1 [K04368; EC 2.7.12.2]
MAP2K2 (118849940): mitogen-activated protein kinase kinase 2 [K04369; EC 2.7.12.2]
MAPK3 (118830980): mitogen-activated protein kinase 1/3 [K04371; EC 2.7.11.24]
MAPK1 (118847476): mitogen-activated protein kinase 1/3 [K04371; EC 2.7.11.24]
MYC (118847548): Myc proto-oncogene protein [K04377]
TP53 (118856593): tumor protein p53 [K04451]
AKT2 (118838525): RAC serine/threonine-protein kinase [K04456; EC 2.7.11.1]
AKT1 (118843286): RAC serine/threonine-protein kinase [K04456; EC 2.7.11.1]
AKT3 (118846414): RAC serine/threonine-protein kinase [K04456; EC 2.7.11.1]
ERBB2 (118846485): receptor tyrosine-protein kinase erbB-2 [K05083; EC 2.7.10.1]
PDGFRB (118843247): platelet-derived growth factor receptor beta [K05089; EC 2.7.10.1]
KIT (118854059): proto-oncogene tyrosine-protein kinase Kit [K05091; EC 2.7.10.1]
FLT3 (118836882): fms-related tyrosine kinase 3 [K05092; EC 2.7.10.1]
FGFR2 (118828506): fibroblast growth factor receptor 2 [K05093; EC 2.7.10.1]
FGFR3 (118853037): fibroblast growth factor receptor 3 [K05094; EC 2.7.10.1]
MET (118850072): proto-oncogene tyrosine-protein kinase Met [K05099; EC 2.7.10.1]
118829619: neurotrophic tyrosine kinase, receptor type 3 [K05101; EC 2.7.10.1]
RET (118828650): proto-oncogene tyrosine-protein kinase Ret [K05126; EC 2.7.10.1]
SLC1A5 (118835563): solute carrier family 1 (neutral amino acid transporter), member 5 [K05616]
MTOR (118835837): serine/threonine-protein kinase mTOR [K07203; EC 2.7.11.1]
SLC2A1 (118839846): MFS transporter, SP family, solute carrier family 2 (facilitated glucose transporter), member 1 [K07299]
SLC2A2 (118846080): MFS transporter, SP family, solute carrier family 2 (facilitated glucose transporter), member 2 [K07593]
118830561: GTPase HRas-like [K07827]
118833361: ras-like protein [K07827]
NRAS (118856865): GTPase NRas [K07828]
SLC16A3 (118845809): MFS transporter, MCT family, solute carrier family 16 (monocarboxylic acid transporters), member 3 [K08180]
HIF1A (118828341): hypoxia-inducible factor 1 alpha [K08268]
SIRT3 (118855396): NAD-dependent protein deacetylase sirtuin-3, mitochondrial isoform X1 [K11413; EC 2.3.1.286]
SIRT6 (118842528): NAD-dependent protein deacetylase sirtuin-6 [K11416; EC 2.3.1.286]
PDK1 (118837403): pyruvate dehydrogenase kinase isoform 1 [K12077; EC 2.7.11.2]
GCK (118843668): glucokinase [K12407; EC 2.7.1.2]
SLC7A5 (118844173): solute carrier family 7 (L-type amino acid transporter), member 5 [K13780]
TIGAR (118851421): fructose-2,6-bisphosphatase [K14634; EC 3.1.3.46]
SCO2 (118849888): protein SCO2 [K23755]

This pathway is Central carbon metabolism in cancer - Trichosurus vulpecula (common brushtail).
KEGG pathway tvp05230
Class: Human Diseases > Cancer: overview
